Pathway: Morphine addiction - Crocuta crocuta (spotted hyena)
KEGG pathway ccru05032
Organism: Crocuta crocuta (spotted hyena) (Eukaryotes > Animals > Mammals > Carnivora)
Derived from the reference map by orthology, which does not show that the pathway is active here.
Only part of this genome's gene assignments is listed here.
Class: Human Diseases > Substance dependence

Interactions and regulation (reference wiring, genes placed by orthology)
- Key: -> activation, -| inhibition, => induced expression, =| repressed expression, --- binding, -+- dissociation, ..> indirect effect, -/- lost interaction, ... state change.
- 4-Aminobutanoate -> GABRA4 group (GABRA4, GABRA2, GABRA5, GABRA6, GABRA1, GABRB3, GABRB1, GABRG1, GABRG3, GABRG2, GABRD, GABRE, GABRQ, GABRP, 144222280 [GABRA], 144245379 [GABRB]); GABBR1/GABBR2
- GABBR1/GABBR2 -> GNAI1 group (GNAI1, GNAI3, GNAI2, GNB1, GNB3, GNB5, GNG3, GNG4, GNG5, GNG7, GNG10, GNG11, GNGT2, 144240989 [GNG5])
- Morphine sulfate (USP)/Morphine hydrochloride hydrate (JP19)/Morphine (BAN) -> OPRM1
- OPRM1 -> GNAI1 group
- GNAI1 group -> KCNJ3/KCNJ9/KCNJ5
- GNAI1 group -| ADCY1 group (ADCY1, ADCY2, ADCY3, ADCY4, ADCY5, ADCY6, ADCY7, ADCY8, ADCY9); CACNA1A/CACNA1B
- ADCY1 group -> 3',5'-Cyclic AMP
- 3',5'-Cyclic AMP -> PRKACA/PRKACB
- GRK3 group (GRK3, GRK2, GRK6, GRK5, 144220355 [GRK4_5_6]) -> OPRM1 (phosphorylation)
- OPRM1 -> 144243261 [GNAS]
- GNAI1 group -> ADCY1 group
- PRKACA/PRKACB -> GNAI1 group (phosphorylation)
- 144243261 [GNAS] -> ADCY1 group
- Dopamine -> DRD1
- DRD1 -> 144243261 [GNAS]
- ARRB2/ARRB1 --- OPRM1
- PRKCA/PRKCB/PRKCG -> ADCY1 group
- PRKCA/PRKCB/PRKCG -> GNAI1 group (phosphorylation)
- Adenosine -> ADORA1

Genes
- GRK3 (144229569): beta-adrenergic-receptor kinase [K00910; EC 2.7.11.15]
- GRK2 (144237686): beta-adrenergic-receptor kinase [K00910; EC 2.7.11.15]
- PRKCA (144244983): classical protein kinase C alpha type [K02677; EC 2.7.11.13]
- DRD1 (144225973): dopamine receptor D1 [K04144]
- OPRM1 (144224212): mu-type opioid receptor [K04215]
- ADORA1 (144238198): adenosine receptor A1 [K04265]
- CACNA1A (144233042): voltage-dependent calcium channel P/Q type alpha-1A [K04344]
- PRKACA (144232647): protein kinase A [K04345; EC 2.7.11.11]
- PRKACB (144237388): protein kinase A [K04345; EC 2.7.11.11]
- ARRB2 (144217222): beta-arrestin [K04439]
- ARRB1 (144241785): beta-arrestin [K04439]
- GNB1 (144231433): guanine nucleotide-binding protein G(I)/G(S)/G(T) subunit beta-1 [K04536]
- GNB5 (144231827): guanine nucleotide-binding protein subunit beta-5 [K04539]
- GNG3 (144227889): guanine nucleotide-binding protein G(I)/G(S)/G(O) subunit gamma-3 [K04540]
- GNG4 (144221256): guanine nucleotide-binding protein G(I)/G(S)/G(O) subunit gamma-4 [K04541]
- GNG5 (144237445): guanine nucleotide-binding protein G(I)/G(S)/G(O) subunit gamma-5 [K04542]
- 144240989: guanine nucleotide-binding protein G(I)/G(S)/G(O) subunit gamma-5 [K04542]
- GNG7 (144228686): guanine nucleotide-binding protein G(I)/G(S)/G(O) subunit gamma-7 [K04543]
- GNG10 (144236235): guanine nucleotide-binding protein G(I)/G(S)/G(O) subunit gamma-10 [K04545]
- GNG11 (144232504): guanine nucleotide-binding protein G(I)/G(S)/G(O) subunit gamma-11 [K04546]
- GNGT2 (144242084): guanine nucleotide-binding protein G(I)/G(S)/G(O) subunit gamma-T2 [K04549]
- GABBR1 (144218948): gamma-aminobutyric acid type B receptor [K04615]
- GABBR2 (144224964): gamma-aminobutyric acid type B receptor [K04615]
- GNAI1 (144218587): guanine nucleotide-binding protein G(i) subunit alpha [K04630]
- GNAI3 (144232748): guanine nucleotide-binding protein G(i) subunit alpha [K04630]
- GNAI2 (144242191): guanine nucleotide-binding protein G(i) subunit alpha [K04630]
- 144243261: neuroendocrine secretory protein 55-like [K04632]
- CACNA1B (144237815): voltage-dependent calcium channel N type alpha-1B [K04849]
- KCNJ3 (144234481): potassium inwardly-rectifying channel subfamily J member 3 [K04997]
- KCNJ5 (144225315): potassium inwardly-rectifying channel subfamily J member 5 [K04999]
- KCNJ9 (144228217): potassium inwardly-rectifying channel subfamily J member 9 [K05002]
- 144222280: gamma-aminobutyric acid receptor subunit alpha [K05175]
- GABRA4 (144226340): gamma-aminobutyric acid receptor subunit alpha [K05175]
- GABRA2 (144226410): gamma-aminobutyric acid receptor subunit alpha [K05175]
- GABRA5 (144227582): gamma-aminobutyric acid receptor subunit alpha [K05175]
- GABRA6 (144245358): gamma-aminobutyric acid receptor subunit alpha [K05175]
- GABRA1 (144245378): gamma-aminobutyric acid receptor subunit alpha [K05175]
- GABRB3 (144216773): gamma-aminobutyric acid receptor subunit beta [K05181]
- GABRB1 (144226339): gamma-aminobutyric acid receptor subunit beta [K05181]
- 144245379: gamma-aminobutyric acid receptor subunit beta [K05181]
- GABRD (144231432): gamma-aminobutyric acid receptor subunit delta [K05184]
- GABRE (144226845): gamma-aminobutyric acid receptor subunit epsilon [K05185]
- GABRG1 (144226411): gamma-aminobutyric acid receptor subunit gamma [K05186]
- GABRG3 (144227555): gamma-aminobutyric acid receptor subunit gamma [K05186]
- GABRG2 (144245376): gamma-aminobutyric acid receptor subunit gamma [K05186]
- GABRP (144226000): gamma-aminobutyric acid receptor subunit pi [K05189]
- GABRQ (144235912): gamma-aminobutyric acid receptor subunit theta [K05192]
- GNB3 (144227472): guanine nucleotide-binding protein G(I)/G(S)/G(T) subunit beta-3 [K07825]
- ADCY1 (144232996): adenylate cyclase 1 [K08041; EC 4.6.1.1]
- ADCY2 (144219446): adenylate cyclase 2 [K08042; EC 4.6.1.1]
- ADCY3 (144239861): adenylate cyclase 3 [K08043; EC 4.6.1.1]
- ADCY4 (144236771): adenylate cyclase 4 [K08044; EC 4.6.1.1]
- ADCY5 (144234334): adenylate cyclase 5 [K08045; EC 4.6.1.1]
- ADCY6 (144222713): adenylate cyclase 6 [K08046; EC 4.6.1.1]
- ADCY7 (144220895): adenylate cyclase 7 [K08047; EC 4.6.1.1]
- ADCY8 (144219891): adenylate cyclase 8 [K08048; EC 4.6.1.1]
- ADCY9 (144230301): adenylate cyclase 9 [K08049; EC 4.6.1.1]
- 144220355: G protein-coupled receptor kinase [K08291; EC 2.7.11.16]
- GRK6 (144225942): G protein-coupled receptor kinase [K08291; EC 2.7.11.16]
- GRK5 (144244288): G protein-coupled receptor kinase [K08291; EC 2.7.11.16]
- 144221090: cAMP-specific phosphodiesterase 4 [K13293; EC 3.1.4.53]
- PDE4A (144234645): cAMP-specific phosphodiesterase 4 [K13293; EC 3.1.4.53]
- PDE4B (144241693): cAMP-specific phosphodiesterase 4 [K13293; EC 3.1.4.53]
- PDE4C (144242204): cAMP-specific phosphodiesterase 4 [K13293; EC 3.1.4.53]
- PDE11A (144241689): dual 3',5'-cyclic-AMP and -GMP phosphodiesterase 11 [K13298; EC 3.1.4.17, 3.1.4.35]
- PDE1B (144222824): calcium/calmodulin-dependent 3',5'-cyclic nucleotide phosphodiesterase [K13755; EC 3.1.4.17]
- PDE1C (144240919): calcium/calmodulin-dependent 3',5'-cyclic nucleotide phosphodiesterase [K13755; EC 3.1.4.17]
- PDE1A (144241718): calcium/calmodulin-dependent 3',5'-cyclic nucleotide phosphodiesterase [K13755; EC 3.1.4.17]
- SLC32A1 (144243718): solute carrier family 32 (vesicular inhibitory amino acid transporter) [K15015]
- PDE2A (144230030): cGMP-dependent 3',5'-cyclic phosphodiesterase [K18283; EC 3.1.4.17]
- PDE7A (144221323): high affinity cAMP-specific 3',5'-cyclic phosphodiesterase 7 [K18436; EC 3.1.4.53]
- PDE7B (144241537): high affinity cAMP-specific 3',5'-cyclic phosphodiesterase 7 [K18436; EC 3.1.4.53]
- PDE8B (144228099): high affinity cAMP-specific and IBMX-insensitive 3',5'-cyclic phosphodiesterase 8 [K18437; EC 3.1.4.53]
- PDE8A (144240019): high affinity cAMP-specific and IBMX-insensitive 3',5'-cyclic phosphodiesterase 8 [K18437; EC 3.1.4.53]
- PDE10A (144229205): cAMP and cAMP-inhibited cGMP 3',5'-cyclic phosphodiesterase 10 [K18438; EC 3.1.4.17, 3.1.4.35]
- PDE3A (144237487): cGMP-inhibited 3',5'-cyclic phosphodiesterase A [K19021; EC 3.1.4.17]
- PRKCB (144228651): classical protein kinase C beta type [K19662; EC 2.7.11.13]
- PRKCG (144225799): classical protein kinase C gamma type [K19663; EC 2.7.11.13]
